# Cytoskeleton organisation > actin and tubulin folding

Organism: Quercus lobata
Source: MapMan bin assignment (PLAZA 5.0)

Cytoskeleton organisation > actin and tubulin folding > CCT chaperonin folding complex (14):
LOC115952633, LOC115974590, LOC115975808, QL04p074022, LOC115982701, QL04p035809, QL07p030735, TCP-1, LOC115964003, LOC115953144, QL10p035210, LOC115982363, QL11p032107, LOC115953406

Cytoskeleton organisation > actin and tubulin folding > Prefoldin co-chaperone complex (5):
AIP3 QL06p022817 QL05p058391 QL06p012738 PDF2

Cytoskeleton organisation > actin and tubulin folding > post-CCT Tubulin folding pathway (8):
KIS, LOC115994418, PFI, POR, QL02p021742, QL04p040018, QL04p040032, QL07p008776

Identifier: 20.3
Parent bin: Cytoskeleton organisation
Child terms with annotated genes: Cytoskeleton organisation > actin and tubulin folding > CCT chaperonin folding complex (14); Cytoskeleton organisation > actin and tubulin folding > Prefoldin co-chaperone complex (5); Cytoskeleton organisation > actin and tubulin folding > post-CCT Tubulin folding pathway (8)
